Gut microbiome atlas model msp_1437: Streptomycin biosynthesis
Organism: unclassified Lachnoclostridium (metagenomic species pangenome msp_1437)
5 reactions.
The model file names no subsystems; reactions are grouped by the subsystem or pathway that their identifiers have in BiGG, VMH, KEGG or MetaCyc, so a group may be only a fragment of its pathway.

1. ATP:D-glucose 6-phosphotransferase (rxn00216), EC 2.7.1.1, 2.7.1.2
   ATP + D-Glucose => ADP + D-glucose-6-phosphate  (cytosol)

2. dTTP:alpha-D-glucose-1-phosphate thymidylyltransferase (rxn01675), EC 2.7.7.24, 2.7.7.33
   Glucose-1-phosphate + TTP <=> PPi + dTDPglucose  (cytosol)

3. dTDPglucose 4,6-hydro-lyase (rxn01997), EC 4.2.1.46
   dTDPglucose => H2O + dTDP-4-oxo-6-deoxy-D-glucose  (cytosol)

4. dTDP-4-dehydro-6-deoxy-D-glucose 3,5-epimerase (rxn02000), EC 5.1.3.13
   dTDP-4-oxo-6-deoxy-D-glucose <=> dTDP-4-oxo-L-rhamnose  (cytosol)

5. dTDP-6-deoxy-L-mannose:NADP+ 4-oxidoreductase (rxn02003), EC 1.1.1.133
   NADPH + H+ + dTDP-4-oxo-L-rhamnose => NADP + dTDP-rhamnose  (cytosol)